Vesicle trafficking > post-Golgi trafficking > clathrin coated vesicle (CCV) machinery > TPLATE cargo co-adaptor complex > component TPLATE
Lonicera japonica, MapMan bin assignment (PLAZA 5.0)

Identifier: 22.3.1.7.1
Parent bin: Vesicle trafficking > post-Golgi trafficking > clathrin coated vesicle (CCV) machinery > TPLATE cargo co-adaptor complex

Genes assigned to this bin (1):
- Lj7A607T31
